Pvulpinum (Penicillium-GEMs): Reactions with no subsystem (part 2 of 5)
Organism: Penicillium vulpinum
981 reactions and 696 genes.

reaction | equation | compartment | EC | gene rule | PMID
[ACP]acetyltransferase | (9Z,12E)-hexadecadienoyl-CoA + a holo-[acyl-carrier protein] <=> CoA + a (2E,7Z)-hexadeca-2,7-dienoyl-[acp] | CCO-CYTOSOL | - | PENSP8T00000004417 or PENSP8T00000004583 or PENSP8T00000009434 | -
acyl-ACP-hydrolase | a (2E,7Z)-hexadeca-2,7-dienoyl-[acp] + H2O => a holo-[acyl-carrier protein] + (7Z,10Z)-hexadecadienoate | CCO-CYTOSOL | - | PENSP8T00000004417 or PENSP8T00000004583 or PENSP8T00000009434 | -
[ACP]acetyltransferase | gamma-linolenoyl-CoA + a holo-[acyl-carrier protein] <=> a gamma linolenoyl [acp] + CoA | CCO-CYTOSOL | - | PENSP8T00000004417 or PENSP8T00000004583 or PENSP8T00000009434 | -
acyl-ACP-hydrolase | a gamma linolenoyl [acp] + H2O => alpha-linolenate + a holo-[acyl-carrier protein] | CCO-CYTOSOL | - | PENSP8T00000004417 or PENSP8T00000004583 or PENSP8T00000009434 | -
[ACP]acetyltransferase | lauroyl-CoA + a holo-[acyl-carrier protein] <=> a dodecanoyl-[acp] + CoA | CCO-CYTOSOL | - | PENSP8T00000004417 or PENSP8T00000004583 or PENSP8T00000009434 | -
acyl-ACP-hydrolase | H2O + a dodecanoyl-[acp] => a holo-[acyl-carrier protein] + laurate | CCO-CYTOSOL | - | PENSP8T00000004417 or PENSP8T00000004583 or PENSP8T00000009434 | -
[ACP]acetyltransferase | a holo-[acyl-carrier protein] + a hexadecenoyl-CoA (n-C16:1CoA) <=> hexadecenoyl-[acp] + CoA | CCO-CYTOSOL | - | PENSP8T00000004417 or PENSP8T00000004583 or PENSP8T00000009434 | -
oleate delta-12 desaturase | oxygen + NADH + hexadecenoyl-[acp] => a (2E,7Z)-hexadeca-2,7-dienoyl-[acp] + 2 H2O + NAD+ | CCO-CYTOSOL | - | PENSP8T00000004692 | -
acyl-ACP-hydrolase | hexadecenoyl-[acp] + H2O => a hexadecenoates + a holo-[acyl-carrier protein] | CCO-CYTOSOL | - | PENSP8T00000004417 or PENSP8T00000004583 or PENSP8T00000009434 | -
long-chain-fatty-acid-CoA ligase | CoA + ATP + a hexadecenoates => diphosphate + a hexadecenoyl-CoA (n-C16:1CoA) + AMP | CCO-CYTOSOL | - | PENSP8T00000001558 | -
3-oxoacyl-[acyl-carrier-protein] synthase | a malonyl-[acp] + a dodecanoyl-[acp] => CO2 + a holo-[acyl-carrier protein] + a 3-oxo-myristoyl-[acp] | CCO-CYTOSOL | - | PENSP8T00000004070 or PENSP8T00000008477 or PENSP8T00000008833 | -
3-oxoacyl-[acyl-carrier-protein] reductase | a 3-oxo-myristoyl-[acp] + NADPH <=> NADP+ + a (3R)-3-hydroxymyristoyl-[acp] | CCO-CYTOSOL | - | PENSP8T00000004070 or PENSP8T00000008477 or PENSP8T00000008833 | -
3-hydroxypalmitoyl-[acyl-carrier-protein] dehydratase | a (3R)-3-hydroxymyristoyl-[acp] <=> H2O + a trans tetradec-2-enoyl-[acp] | CCO-CYTOSOL | - | PENSP8T00000004417 or PENSP8T00000004583 or PENSP8T00000009434 | -
enoyl-ACP reductase | a myristoyl-[acp] + NADP+ <=> NADPH + a trans tetradec-2-enoyl-[acp] | CCO-CYTOSOL | - | PENSP8T00000004417 or PENSP8T00000004583 or PENSP8T00000009434 | -
no name RXN-14926 | alpha-linolenate + oxygen => 10(S)-HPOTE | CCO-CYTOSOL | - | PENSP8T00000003503 | -
long-chain-fatty-acid-CoA ligase | ATP + CoA + alpha-linolenate => AMP + gamma-linolenoyl-CoA + diphosphate | CCO-CYTOSOL | - | PENSP8T00000001558 | -
long-chain-fatty-acid-CoA ligase | CoA + ATP + (7Z,10Z)-hexadecadienoate => AMP + diphosphate + (9Z,12E)-hexadecadienoyl-CoA | CCO-CYTOSOL | - | PENSP8T00000001558 | -
long-chain-fatty-acid-CoA ligase | CoA + ATP + hexanoate => AMP + hexanoyl-CoA + diphosphate | CCO-CYTOSOL | - | PENSP8T00000001558 | -
carnitine O-acetyltransferase | L-carnitine + hexanoyl-CoA <=> CoA + hexanoylcarnitine | CCO-CYTOSOL | - | PENSP8T00000006451 | -
long-chain-fatty-acid-CoA ligase | ATP + CoA + myristate => myristoyl-CoA + AMP + diphosphate | CCO-CYTOSOL | - | PENSP8T00000001558 | -
no name _2.3.1.97-RXN | glycyl-peptide + myristoyl-CoA <=> CoA + N-tetradecanoylglycyl-peptide | CCO-CYTOSOL | - | PENSP8T00000001746 | -
carnitine O-acetyltransferase | myristoyl-CoA + L-carnitine <=> CoA + myristoylcarnitine | CCO-CYTOSOL | - | PENSP8T00000006451 | -
3-oxoacyl-[acyl-carrier-protein] synthase | a malonyl-[acp] + a myristoyl-[acp] => a 3-oxo-palmitoyl-[acp] + a holo-[acyl-carrier protein] + CO2 | CCO-CYTOSOL | - | PENSP8T00000004070 or PENSP8T00000008477 or PENSP8T00000008833 | -
3-oxoacyl-[acyl-carrier-protein] reductase | NADPH + a 3-oxo-palmitoyl-[acp] <=> a (3R)-3-hydroxypalmitoyl-[acp] + NADP+ | CCO-CYTOSOL | - | PENSP8T00000004070 or PENSP8T00000008477 or PENSP8T00000008833 | -
3-hydroxypalmitoyl-[acyl-carrier-protein] dehydratase | a (3R)-3-hydroxypalmitoyl-[acp] <=> H2O + a trans hexadecenoyl-[acp] | CCO-CYTOSOL | - | PENSP8T00000004417 or PENSP8T00000004583 or PENSP8T00000009434 | -
enoyl-ACP reductase | a palmitoyl-[acp] + NADP+ <=> a trans hexadecenoyl-[acp] + NADPH | CCO-CYTOSOL | - | PENSP8T00000004417 or PENSP8T00000004583 or PENSP8T00000009434 | -
no name ENZRXN0-7989 | a myristoyl-[acp] + sn-glycerol 3-phosphate => a holo-[acyl-carrier protein] + 1-myristoylglycerol 3-phosphate | CCO-CYTOSOL | - | PENSP8T00000009322 | -
long-chain-fatty-acid-CoA ligase | ATP + arachidate + CoA => diphosphate + AMP + icosanoyl-CoA | CCO-CYTOSOL | - | PENSP8T00000001558 | -
carnitine O-acetyltransferase | icosanoyl-CoA + L-carnitine <=> CoA + icosanoylcarnitine | CCO-CYTOSOL | - | PENSP8T00000006451 | -
3-oxoacyl-[acyl-carrier-protein] reductase | NADPH + 3-oxopentanoyl-[acp] <=> NADP+ + 3-hydroxypentanoyl-[acp] | CCO-CYTOSOL | - | PENSP8T00000004070 or PENSP8T00000008477 or PENSP8T00000008833 | -
3-hydroxypalmitoyl-[acyl-carrier-protein] dehydratase | 3-hydroxypentanoyl-[acp] <=> trans-pent-2-enoyl-[acp] + H2O | CCO-CYTOSOL | - | PENSP8T00000004417 or PENSP8T00000004583 or PENSP8T00000009434 | -
enoyl-ACP reductase | pentanoyl-[acp] + NADP+ <=> trans-pent-2-enoyl-[acp] + NADPH | CCO-CYTOSOL | - | PENSP8T00000004417 or PENSP8T00000004583 or PENSP8T00000009434 | -
long-chain-fatty-acid-CoA ligase | ATP + CoA + butanoate => butanoyl-CoA + diphosphate + AMP | CCO-CYTOSOL | - | PENSP8T00000001558 | -
carnitine O-acetyltransferase | butanoyl-CoA + L-carnitine <=> CoA + butyrylcarnitine | CCO-CYTOSOL | - | PENSP8T00000006451 | -
enoyl-ACP reductase | NADPH + a crotonyl-[acp] <=> NADP+ + a butyryl-[acp] | CCO-CYTOSOL | - | PENSP8T00000004417 or PENSP8T00000004583 or PENSP8T00000009434 | -
3-oxoacyl-[acyl-carrier-protein] synthase | a butyryl-[acp] + a malonyl-[acp] => CO2 + a 3-oxo-hexanoyl-[acp] + a holo-[acyl-carrier protein] | CCO-CYTOSOL | - | PENSP8T00000004070 or PENSP8T00000008477 or PENSP8T00000008833 | -
3-oxoacyl-[acyl-carrier-protein] reductase | NADP+ + a (3R)-3-hydroxyhexanoyl-[acp] <=> NADPH + a 3-oxo-hexanoyl-[acp] | CCO-CYTOSOL | - | PENSP8T00000004070 or PENSP8T00000008477 or PENSP8T00000008833 | -
long-chain-fatty-acid-CoA ligase | heptadecanoate + CoA + ATP => AMP + diphosphate + heptadecanoyl-CoA | CCO-CYTOSOL | - | PENSP8T00000001558 | -
carnitine O-acetyltransferase | L-carnitine + heptadecanoyl-CoA <=> heptadecanoylcarnitine + CoA | CCO-CYTOSOL | - | PENSP8T00000006451 | -
enoyl-ACP reductase | NADP+ + a heptodecanoyl-[acp] <=> trans-heptadec-2-enoyl-[acp] + NADPH | CCO-CYTOSOL | - | PENSP8T00000004417 or PENSP8T00000004583 or PENSP8T00000009434 | -
3-hydroxypalmitoyl-[acyl-carrier-protein] dehydratase | 3-hydroxyheptadecanoyl-[acp] <=> H2O + trans-heptadec-2-enoyl-[acp] | CCO-CYTOSOL | - | PENSP8T00000004417 or PENSP8T00000004583 or PENSP8T00000009434 | -
long-chain-fatty-acid-CoA ligase | pelargonate + CoA + ATP => diphosphate + AMP + nonanoyl-CoA | CCO-CYTOSOL | - | PENSP8T00000001558 | -
carnitine O-acetyltransferase | L-carnitine + nonanoyl-CoA <=> CoA + nonanoylcarnitine | CCO-CYTOSOL | - | PENSP8T00000006451 | -
3-oxoacyl-[acyl-carrier-protein] synthase | nonanoyl-[acp] + a malonyl-[acp] => 3-oxoundecanoyl-[acp] + a holo-[acyl-carrier protein] + CO2 | CCO-CYTOSOL | - | PENSP8T00000004070 or PENSP8T00000008477 or PENSP8T00000008833 | -
3-oxoacyl-[acyl-carrier-protein] reductase | 3-oxoundecanoyl-[acp] + NADPH <=> NADP+ + 3-hydroxyundecanoyl-[acp] | CCO-CYTOSOL | - | PENSP8T00000004070 or PENSP8T00000008477 or PENSP8T00000008833 | -
3-hydroxypalmitoyl-[acyl-carrier-protein] dehydratase | 3-hydroxyundecanoyl-[acp] <=> trans-undeca-2-enoyl-[acp] + H2O | CCO-CYTOSOL | - | PENSP8T00000004417 or PENSP8T00000004583 or PENSP8T00000009434 | -
enoyl-ACP reductase | trans-undeca-2-enoyl-[acp] + NADPH <=> undecanoyl-[acp] + NADP+ | CCO-CYTOSOL | - | PENSP8T00000004417 or PENSP8T00000004583 or PENSP8T00000009434 | -
acyl-ACP-hydrolase | H2O + undecanoyl-[acp] => a holo-[acyl-carrier protein] + undecanoate | CCO-CYTOSOL | - | PENSP8T00000004417 or PENSP8T00000004583 or PENSP8T00000009434 | -
long-chain-fatty-acid-CoA ligase | undecanoate + ATP + CoA => AMP + 3-trans-undecenoyl-CoA + diphosphate | CCO-CYTOSOL | - | PENSP8T00000001558 | -
carnitine O-acetyltransferase | 3-trans-undecenoyl-CoA + L-carnitine <=> CoA + undecanoylcarnitine | CCO-CYTOSOL | - | PENSP8T00000006451 | -
enoyl-ACP reductase | nonanoyl-[acp] + NADP+ <=> NADPH + trans-non-2-enoyl-[acp] | CCO-CYTOSOL | - | PENSP8T00000004417 or PENSP8T00000004583 or PENSP8T00000009434 | -
3-hydroxypalmitoyl-[acyl-carrier-protein] dehydratase | 3-hydroxynonanoyl-[acp] <=> trans-non-2-enoyl-[acp] + H2O | CCO-CYTOSOL | - | PENSP8T00000004417 or PENSP8T00000004583 or PENSP8T00000009434 | -
3-oxoacyl-[acyl-carrier-protein] reductase | 3-oxotridecanoyl-[acp] + NADPH <=> NADP+ + 3-hydroxytridecanoyl-[acp] | CCO-CYTOSOL | - | PENSP8T00000004070 or PENSP8T00000008477 or PENSP8T00000008833 | -
acyl-ACP-hydrolase | H2O + a decanoyl-[acp] => a holo-[acyl-carrier protein] + decanoate | CCO-CYTOSOL | - | PENSP8T00000004417 or PENSP8T00000004583 or PENSP8T00000009434 | -
long-chain-fatty-acid-CoA ligase | CoA + pentadecanoate + ATP => diphosphate + pentadecanoyl-CoA + AMP | CCO-CYTOSOL | - | PENSP8T00000001558 | -
carnitine O-acetyltransferase | pentadecanoyl-CoA + L-carnitine <=> pentadecanoylcarnitine + CoA | CCO-CYTOSOL | - | PENSP8T00000006451 | -
3-oxoacyl-[acyl-carrier-protein] synthase | a malonyl-[acp] + pentadecanoyl-[acp] => 3-oxoheptadecanoyl-[acp] + a holo-[acyl-carrier protein] + CO2 | CCO-CYTOSOL | - | PENSP8T00000004070 or PENSP8T00000008477 or PENSP8T00000008833 | -
3-oxoacyl-[acyl-carrier-protein] reductase | NADPH + 3-oxoheptadecanoyl-[acp] <=> NADP+ + 3-hydroxyheptadecanoyl-[acp] | CCO-CYTOSOL | - | PENSP8T00000004070 or PENSP8T00000008477 or PENSP8T00000008833 | -
enoyl-ACP reductase | pentadecanoyl-[acp] + NADP+ <=> trans-pentadec-2-enoyl-[acp] + NADPH | CCO-CYTOSOL | - | PENSP8T00000004417 or PENSP8T00000004583 or PENSP8T00000009434 | -
3-hydroxypalmitoyl-[acyl-carrier-protein] dehydratase | 3-hydroxypentadecanoyl-[acp] <=> trans-pentadec-2-enoyl-[acp] + H2O | CCO-CYTOSOL | - | PENSP8T00000004417 or PENSP8T00000004583 or PENSP8T00000009434 | -
acyl-ACP-hydrolase | an octanoyl-[acp] + H2O => octanoate + a holo-[acyl-carrier protein] | CCO-CYTOSOL | - | PENSP8T00000004417 or PENSP8T00000004583 or PENSP8T00000009434 | -
phosphatidate phosphatase | a lyso-phospholipid + H2O => 1-acyl-sn-glycerol + phosphate | CCO-CYTOSOL | - | PENSP8T00000000264 | -
no name _2.3.1.158-RXN | a phospholipid + a 1,2-diacyl-sn-glycerol <=> a triacyl-sn-glycerol + a lyso-phospholipid | CCO-CYTOSOL | - | PENSP8T00000007824 | -
1-acylglycerol-3-phosphate O-acyltransferase | an acyl-[acyl-carrier protein] + a lyso-phospholipid => a holo-[acyl-carrier protein] + a 1,2-diacyl-sn-glycerol 3-phosphate | CCO-CYTOSOL | - | PENSP8T00000004230 | -
CTP:phosphatidate cytidyltransferase | diphosphate + a CDP-diacylglycerol <=> a 1,2-diacyl-sn-glycerol 3-phosphate + CTP | CCO-CYTOSOL | - | PENSP8T00000004493 | -
1,2-diacyl-sn-glycerol 3-phosphate phosphohydrolase | H2O + a 1,2-diacyl-sn-glycerol 3-phosphate => a 1,2-diacyl-sn-glycerol + phosphate | CCO-CYTOSOL | - | PENSP8T00000000264 | -
1,2-diacyl-sn-glycerol acylhydrolase | H2O + a 1,2-diacyl-sn-glycerol => a fatty acid + 1-acyl-sn-glycerol | CCO-CYTOSOL | - | PENSP8T00000010103 | -
long-chain-fatty-acid-CoA ligase | a fatty acid + ATP + CoA => diphosphate + an acyl-CoA + AMP | CCO-CYTOSOL | - | PENSP8T00000001558 | -
no name ENZRXN3O-1496 | an acyl-CoA + cholesterol <=> CoA + a cholesterol ester | CCO-CYTOSOL | - | PENSP8T00000007470 | -
no name SPHINGOSINE-N-ACYLTRANSFERASE-RXN | a sphingoid base + an acyl-CoA <=> CoA + a ceramide + H+ | CCO-CYTOSOL | - | PENSP8T00000003023 or PENSP8T00000005009 | -
no name _2-ACYLGLYCEROL-O-ACYLTRANSFERASE-RXN | an acyl-CoA + a 2-monoglyceride <=> CoA + a 1,2-diacyl-sn-glycerol | CCO-CYTOSOL | - | PENSP8T00000000043 | -
1-acylglycerol-3-phosphate acyltransferase | an acyl-[acyl-carrier protein] + a 1,2-diacyl-sn-glycerol => a triglyceride + a holo-[acyl-carrier protein] | CCO-CYTOSOL | - | PENSP8T00000004230 | -
triacylglycerol acylhydrolase | H2O + a triglyceride => a 1,2-diacyl-sn-glycerol + a fatty acid | CCO-CYTOSOL | - | PENSP8T00000010103 | -
sterol O-acyltransferase | a 1,2-diacyl-sn-glycerol + ergosterol => ergosteryl oleate + 1-acyl-sn-glycerol | CCO-CYTOSOL | - | PENSP8T00000007489 | -
sterol esterase | ergosteryl oleate + H2O => ergosterol + a fatty acid | CCO-CYTOSOL | - | PENSP8T00000006711 | -
no name ENZRXN0-1606 | a tRNA precursor + 2 CTP + ATP <=> a tRNA containing a 3' CCA end + 3 diphosphate | CCO-CYTOSOL | - | PENSP8T00000009870 | -
acyl-ACP-hydrolase | an acyl-[acyl-carrier protein] + H2O => a fatty acid + a holo-[acyl-carrier protein] | CCO-CYTOSOL | - | PENSP8T00000004417 or PENSP8T00000004583 or PENSP8T00000009434 | -
glycerol-3-phosphate acyltransferase | glycerone phosphate + an acyl-[acyl-carrier protein] => 1-acylglycerone 3-phosphate + a holo-[acyl-carrier protein] | CCO-CYTOSOL | - | PENSP8T00000005608 | -
3-oxoacyl-[acyl-carrier-protein] reductase | NADPH + 3-oxoicosanoyl-[acp] <=> a (3R)-3-hydroxyarachidoyl-[acp] + NADP+ | CCO-CYTOSOL | - | PENSP8T00000004070 or PENSP8T00000008477 or PENSP8T00000008833 | -
enoyl-ACP reductase | NADP+ + a stearoyl-[acp] <=> a trans-octadec-2-enoyl-[acp] + NADPH | CCO-CYTOSOL | - | PENSP8T00000004417 or PENSP8T00000004583 or PENSP8T00000009434 | -
3-hydroxypalmitoyl-[acyl-carrier-protein] dehydratase | a (3R)-3-hydroxystearoyl-[acp] <=> H2O + a trans-octadec-2-enoyl-[acp] | CCO-CYTOSOL | - | PENSP8T00000004417 or PENSP8T00000004583 or PENSP8T00000009434 | -
stearoyl-CoA 9-desaturase | NADH + a stearoyl-[acp] + oxygen => NAD+ + 2 H2O + octadecenoyl-[acp] | CCO-CYTOSOL | - | PENSP8T00000006082 or PENSP8T00000010095 | -
acyl-ACP-hydrolase | octadecenoyl-[acp] + H2O => a holo-[acyl-carrier protein] + cis-2-octadecenoate | CCO-CYTOSOL | - | PENSP8T00000004417 or PENSP8T00000004583 or PENSP8T00000009434 | -
long-chain-fatty-acid-CoA ligase | cis-2-octadecenoate + ATP + CoA => AMP + an octadecenoyl-CoA (n-C18:1CoA) + diphosphate | CCO-CYTOSOL | - | PENSP8T00000001558 | -
ceramide synthase | sphinganine (C20) + an octadecenoyl-CoA (n-C18:1CoA) => cerebrin 2 (comp. D) + CoA | CCO-CYTOSOL | - | PENSP8T00000003023 | -
ceramide synthase | phytosphingosine + an octadecenoyl-CoA (n-C18:1CoA) => cerebrin 1 (comp. B) + CoA | CCO-CYTOSOL | - | PENSP8T00000003023 | -
ceramide synthase | an octadecenoyl-CoA (n-C18:1CoA) + sphinganine (C19:1) => CoA + cerebroside 2 | CCO-CYTOSOL | - | PENSP8T00000003023 | -
ceramide synthase | an octadecenoyl-CoA (n-C18:1CoA) + D-erythro-sphinganine => cerebrin 2 (comp. B) + CoA | CCO-CYTOSOL | - | PENSP8T00000003023 | -
acyl-ACP-hydrolase | H2O + a stearoyl-[acp] => a holo-[acyl-carrier protein] + stearate | CCO-CYTOSOL | - | PENSP8T00000004417 or PENSP8T00000004583 or PENSP8T00000009434 | -
3-oxoacyl-[acyl-carrier-protein] reductase | 3-hydroxynonanoyl-[acp] + NADP+ <=> NADPH + 3-oxononanoyl-[acp] | CCO-CYTOSOL | - | PENSP8T00000004070 or PENSP8T00000008477 or PENSP8T00000008833 | -
acyl-ACP-hydrolase | H2O + heptanoyl-[acp] => a holo-[acyl-carrier protein] + heptanoate | CCO-CYTOSOL | - | PENSP8T00000004417 or PENSP8T00000004583 or PENSP8T00000009434 | -
long-chain-fatty-acid-CoA ligase | heptanoate + CoA + ATP => AMP + heptanoyl-CoA + diphosphate | CCO-CYTOSOL | - | PENSP8T00000001558 | -
carnitine O-acetyltransferase | L-carnitine + heptanoyl-CoA <=> heptanoylcarnitine + CoA | CCO-CYTOSOL | - | PENSP8T00000006451 | -
long-chain-fatty-acid-CoA ligase | 10-trans-heptadecenoate + CoA + ATP => AMP + diphosphate + 10-cis-heptadecenoyl-CoA | CCO-CYTOSOL | - | PENSP8T00000001558 | -
serine C-palmitoyltransferase | L-serine + 10-cis-heptadecenoyl-CoA => 3-dehydrosphinganine (C19:1) + CoA + CO2 | CCO-CYTOSOL | - | PENSP8T00000004012 or PENSP8T00000010157 | -
sphinganine:NADP+ 3-oxidoreductase | NADPH + 3-dehydrosphinganine (C19:1) => sphinganine (C19:1) + NADP+ | CCO-CYTOSOL | - | PENSP8T00000000635 | -
ceramide synthase | sphinganine (C19:1) + stearoyl-CoA => cerebroside 1 + CoA | CCO-CYTOSOL | - | PENSP8T00000003023 | -
long-chain-fatty-acid-CoA ligase | pentanoate + CoA + ATP => diphosphate + AMP + pentanoyl-CoA | CCO-CYTOSOL | - | PENSP8T00000001558 | -
carnitine O-acetyltransferase | L-carnitine + pentanoyl-CoA <=> pentanoylcarnitine + CoA | CCO-CYTOSOL | - | PENSP8T00000006451 | -
3-oxoacyl-[acyl-carrier-protein] synthase | a malonyl-[acp] + pentanoyl-[acp] => 3-oxoheptanoyl-[acp] + a holo-[acyl-carrier protein] + CO2 | CCO-CYTOSOL | - | PENSP8T00000004070 or PENSP8T00000008477 or PENSP8T00000008833 | -
3-oxoacyl-[acyl-carrier-protein] reductase | 3-oxoheptanoyl-[acp] + NADPH <=> NADP+ + 3-hydroxyheptanoyl-[acp] | CCO-CYTOSOL | - | PENSP8T00000004070 or PENSP8T00000008477 or PENSP8T00000008833 | -
3-hydroxypalmitoyl-[acyl-carrier-protein] dehydratase | 3-hydroxyheptanoyl-[acp] <=> trans-hept-2-enoyl-[acp] + H2O | CCO-CYTOSOL | - | PENSP8T00000004417 or PENSP8T00000004583 or PENSP8T00000009434 | -
long-chain-fatty-acid-CoA ligase | ATP + CoA + (9Z,12E)-octadecadienoate => diphosphate + AMP + 9-cis, 11-trans-octadecadienoyl-CoA | CCO-CYTOSOL | - | PENSP8T00000001558 | -
stearoyl-CoA 15-desaturase | oxygen + NADH + octadecadienoyl-[acp] => NAD+ + a gamma linolenoyl [acp] + 2 H2O | CCO-CYTOSOL | - | PENSP8T00000005349 | -
no name ENZRXN0-7990 | sn-glycerol 3-phosphate + a palmitoyl-[acp] => 1-palmitoylglycerol 3-phosphate + a holo-[acyl-carrier protein] | CCO-CYTOSOL | - | PENSP8T00000009322 | -
stearoyl-CoA 9-desaturase | oxygen + a palmitoyl-[acp] + NADH => hexadecenoyl-[acp] + NAD+ + 2 H2O | CCO-CYTOSOL | - | PENSP8T00000006082 or PENSP8T00000010095 | -
acyl-ACP-hydrolase | a palmitoyl-[acp] + H2O => a holo-[acyl-carrier protein] + palmitate | CCO-CYTOSOL | - | PENSP8T00000004417 or PENSP8T00000004583 or PENSP8T00000009434 | -
long-chain-fatty-acid-CoA ligase | CoA + tridecanoate + ATP => 6-trans-tridecenoyl-CoA + diphosphate + AMP | CCO-CYTOSOL | - | PENSP8T00000001558 | -
carnitine O-acetyltransferase | 6-trans-tridecenoyl-CoA + L-carnitine <=> tridecanoylcarnitine + CoA | CCO-CYTOSOL | - | PENSP8T00000006451 | -
3-oxoacyl-[acyl-carrier-protein] synthase | a malonyl-[acp] + tridecanoyl-[acp] => a holo-[acyl-carrier protein] + 3-oxopentadecanoyl-[acp] + CO2 | CCO-CYTOSOL | - | PENSP8T00000004070 or PENSP8T00000008477 or PENSP8T00000008833 | -
3-oxoacyl-[acyl-carrier-protein] reductase | NADPH + 3-oxopentadecanoyl-[acp] <=> NADP+ + 3-hydroxypentadecanoyl-[acp] | CCO-CYTOSOL | - | PENSP8T00000004070 or PENSP8T00000008477 or PENSP8T00000008833 | -
no name ENZRXN-22974 | 11 NADPH + S-adenosyl-L-methionine + 19 H+ + lovastatin nonaketide synthase + 9 malonyl-CoA => 9 CoA + 9 CO2 + dihydromonacolin L-[lovastatin nonaketide synthase] + 11 NADP+ + 6 H2O + S-adenosyl-L-homocysteine | CCO-CYTOSOL | - | (PENSP8T00000005623 or PENSP8T00000003441 or PENSP8T00000009957 or PENSP8T00000001610 or PENSP8T00000001106 or PENSP8T00000008880 or PENSP8T00000005848 or PENSP8T00000007472 or PENSP8T00000008771 or PENSP8T00000005957 or PENSP8T00000002629) and (PENSP8T00000000165 or PENSP8T00000009296 or PENSP8T00000003374 or PENSP8T00000009811 or PENSP8T00000003142 or PENSP8T00000003016 or PENSP8T00000000814 or PENSP8T00000000776 or PENSP8T00000001845 or PENSP8T00000002283 or PENSP8T00000000555 or PENSP8T00000007334) | -
biotin-carboxyl-carrier-protein:carbon-dioxide ligase (ADP-forming) | CO2 + ATP + holo-[carboxylase] + H2O => a carboxylated-biotinylated [BCCP dimer] + phosphate + ADP | CCO-CYTOSOL | - | PENSP8T00000003625 | -
beta-D-glucose 6-phosphate ketol-isomerase | beta-D-fructofuranose 6-phosphate <=> beta-D-glucose 6-phosphate | CCO-CYTOSOL | - | PENSP8T00000002671 | -
alpha-D-glucose 1-phosphate 1,6-phosphomutase | alpha-D-glucopyranose 1-phosphate <=> alpha-D-glucose 6-phosphate | CCO-CYTOSOL | - | PENSP8T00000009609 | -
no name RXN-13686 | NADP+ + a 3beta-hydroxysteroid <=> a 3-oxosteroid + H+ + NADPH | CCO-CYTOSOL | - | PENSP8T00000002138 | -
no name RXN-13926 | NAD(P)+ + a 3beta-hydroxy-4alpha-carboxysteroid <=> a 3-oxosteroid + CO2 + NAD(P)H | CCO-CYTOSOL | - | PENSP8T00000003267 | -
no name ENZRXN-19302 | a 5,6-dihydrouracil17 in tRNA + NAD(P)+ <=> H+ + a uracil17 in tRNA + NAD(P)H | CCO-CYTOSOL | - | PENSP8T00000001248 | -
no name ENZRXN-17602 | xylitol + NAD(P)+ <=> aldehydo-D-xylose + NAD(P)H + H+ | CCO-CYTOSOL | - | PENSP8T00000007631 | -
no name ENZRXN66-6057 | 3beta-hydroxy-4beta-methyl-5alpha-cholest-7-ene-4alpha-carboxylate + NAD(P)+ <=> 4alpha-methyl-5alpha-cholest-7-en-3-one + CO2 + NAD(P)H | CCO-CYTOSOL | - | PENSP8T00000005492 | -
no name ENZRXN-19303 | a 5,6-dihydrouracil16 in tRNA + NAD(P)+ <=> H+ + a uracil16 in tRNA + NAD(P)H | CCO-CYTOSOL | - | PENSP8T00000001248 | -
no name ENZRXN-18181 | a 1-alkanal + NAD(P)+ <=> an alk-2-enal + NAD(P)H + H+ | CCO-CYTOSOL | - | PENSP8T00000000811 | -
no name RXN-14535 | NADP+ + a 1-alkanal <=> NADPH + H+ + an alk-2-enal | CCO-CYTOSOL | - | PENSP8T00000000811 | -
no name ENZRXN-19304 | a 5,6-dihydrouracil20 in tRNA + NAD(P)+ <=> NAD(P)H + a uracil20 in tRNA + H+ | CCO-CYTOSOL | - | PENSP8T00000007853 | -
no name ENZRXN-22298 | oxygen + aurachin C + NAD(P)H + H+ <=> NAD(P)+ + H2O + 4-hydroxy-2-methyl-3-oxo-4-farnesyl-3,4-dihydroquinoline-1-oxide | CCO-CYTOSOL | - | PENSP8T00000003886 or PENSP8T00000004624 | -
no name ALDEHYDE-REDUCTASE-RXN | a sugar alcohol + NAD(P)+ <=> H+ + NAD(P)H + an aldose | CCO-CYTOSOL | - | PENSP8T00000001254 or PENSP8T00000006034 | -
no name ENZRXN-19305 | NAD(P)+ + a 5,6-dihydrouracil47 in tRNA <=> NAD(P)H + a uracil47 in tRNA + H+ | CCO-CYTOSOL | - | PENSP8T00000007881 | -
no name RXN-13188 | 4,4-dimethyl-5alpha-cholest-7-en-3beta-ol + 3 NAD(P)H + 3 oxygen + 2 H+ => 4 H2O + 3beta-hydroxy-4beta-methyl-5alpha-cholest-7-ene-4alpha-carboxylate + 3 NAD(P)+ | CCO-CYTOSOL | - | PENSP8T00000007782 or PENSP8T00000008534 | -
pyrroline-5-carboxylate reductase | (3R,5S)-1-pyrroline-3-hydroxy-5-carboxylate + NADPH => NADP+ + trans-4-hydroxy-L-proline | CCO-CYTOSOL | - | PENSP8T00000007858 | -
no name ENZRXN0-6265 | FMN + H2O => phosphate + riboflavin | CCO-PERI-BAC | - | PENSP8T00000007882 | -
no name ENZRXN-11216 | H2O + phytate => D-myo-inositol (1,2,4,5,6)-pentakisphosphate + phosphate | CCO-PERI-BAC | - | PENSP8T00000007036 | -
1-phosphatidyl-D-myo-inositol inositolphosphohydrolase | H2O + an L-1-phosphatidyl-inositol => a 1,2-diacyl-sn-glycerol + 1D-myo-inositol 1-monophosphate | CCO-CYTOSOL | - | PENSP8T00000006647 | -
maltose glucohydrolase | maltotriose + H2O => maltose + alpha-D-glucopyranose | CCO-CYTOSOL | - | PENSP8T00000005348 | -
maltose glucohydrolase | H2O + maltose => 2 alpha-D-glucopyranose | CCO-CYTOSOL | - | PENSP8T00000005348 | -
amylo-1,6-glucosidase | maltotriose + maltose => maltotetraose + beta-D-glucopyranose | CCO-CYTOSOL | - | PENSP8T00000002812 | -
maltose alpha-D-glucosylmutase | alpha,alpha-trehalose <=> maltose | CCO-CYTOSOL | - | PENSP8T00000005286 | -
5,6,7,8-tetrahydrofolate:NADP+ oxidoreductase | NADP+ + dihydrofolate mitochondrion <=> folates + NADPH | CCO-MIT-LUM | - | PENSP8T00000008281 | -
melibiose galactohydrolase | melibiose + H2O => alpha-D-glucopyranose + beta-D-galactose | CCO-CYTOSOL | - | PENSP8T00000002103 | -
D-galactose:oxygen 6-oxidoreductase | beta-D-galactose + oxygen + H2O => D-galactonate + hydrogen peroxide | CCO-CYTOSOL | - | PENSP8T00000008547 | -
galactitol:NADP+ 1-oxidoreductase | NADPH + beta-D-galactose <=> galactitol + NADP+ | CCO-CYTOSOL | - | PENSP8T00000007631 | -
fumarate hydration | (S)-malate <=> Water mitochondrion + fumarate | CCO-MIT-LUM | - | PENSP8T00000002047 | -
succinate:(acceptor) oxidoreductase | fumarate + FADH2 => FAD + succinate | CCO-MIT-LUM | - | PENSP8T00000002427 | -
no name ENZRXN-14526 | succinate + GTP + CoA <=> succinyl-CoA + phosphate + GDP | CCO-MIT-LUM | - | PENSP8T00000010034 | -
succinyl CoA synthesis | CoA + ATP + succinate <=> ADP + phosphate + succinyl-CoA | CCO-MIT-LUM | - | (PENSP8T00000008416 or PENSP8T00000010034) and (PENSP8T00000004029) | -
ADP/ATP/phosphate mitochondrial shuttle | phosphate [CCO-CYTOSOL] + ADP [CCO-CYTOSOL] + Water mitochondrion [CCO-MIT-LUM] + H+ [CCO-CYTOSOL] + ATP [CCO-MIT-LUM] => phosphate [CCO-MIT-LUM] + ATP [CCO-CYTOSOL] + H2O [CCO-CYTOSOL] + H+ [CCO-MIT-LUM] + ADP [CCO-MIT-LUM] | several | - | PENSP8T00000000744 | -
enoyl-CoA hydratase | 2-trans-6-trans-tridecadienoyl-CoA + Water mitochondrion <=> (3R)-hydroxy, 6-trans-tridecenoyl-CoA | CCO-MIT-LUM | - | PENSP8T00000003188 | -
3-hydroxyacyl-CoA dehydrogenase | NAD+ + (3R)-hydroxy, 6-trans-tridecenoyl-CoA => NADH + 6-trans-3-oxo-tridecenoyl-CoA | CCO-MIT-LUM | - | PENSP8T00000000404 | -
3-ketoacyl-CoA thiolase | CoA + 6-trans-3-oxo-tridecenoyl-CoA => 3-trans-undecenoyl-CoA + acetyl-CoA | CCO-MIT-LUM | - | PENSP8T00000002476 or PENSP8T00000004499 | -
Condensing enzyme | oxaloacetate + Water mitochondrion + acetyl-CoA => H+ + CoA + citrate | CCO-MIT-LUM | - | PENSP8T00000002057 | -
no name ACONITATEDEHYDR-ENZRXN | citrate <=> cis-aconitate + Water mitochondrion | CCO-MIT-LUM | - | PENSP8T00000004444 | -
cis-aconitate hydratase | Water mitochondrion + cis-aconitate <=> D-threo-isocitrate | CCO-MIT-LUM | - | PENSP8T00000002504 | -
no name ENZRXN66-2686 | NAD+ + D-threo-isocitrate => CO2 mitochondrial + 2-oxoglutarate + NADH | CCO-MIT-LUM | - | (PENSP8T00000007658) and (PENSP8T00000010217) | -
2-oxoglutarate:[dihydrolipoyllysine-residue succinyltransferase]-lipoyllysine 2-oxidoreductase (decarboxylating, acceptor-succinylating) | lipoamide-[enzyme] + 2-oxoglutarate => a [2-oxoglutarate dehydrogenase E2 protein] N6-S-succinyldihydrolipoyl-L-lysine + CO2 mitochondrial | CCO-MIT-LUM | - | PENSP8T00000005912 | -
succinyl-CoA:enzyme N6-(dihydrolipoyl)lysine S-succinyltransferase | a [2-oxoglutarate dehydrogenase E2 protein] N6-S-succinyldihydrolipoyl-L-lysine + CoA => dihydrolipoamide-[enzyme] + succinyl-CoA | CCO-MIT-LUM | - | PENSP8T00000007321 | -
enzyme N6-(dihydrolipoyl)lysine:NAD+ oxidoreductase | NAD+ + dihydrolipoamide-[enzyme] => NADH + lipoamide-[enzyme] | CCO-MIT-LUM | - | PENSP8T00000006255 | -
4-methyl-2-oxopentanoate:[dihydrolipoyllysine-residue (2-methylpropanoyl)transferase] lipoyllysine 2-oxidoreductase (decarboxylating, acceptor-2-methylpropanoylating) | 4-methyl-2-oxopentanoate + lipoamide-[enzyme] => a [apo BCAA dehydrogenase E2 protein] N6-S-[3-methylbutanoyl]dihydrolipoyl-L-lysine + CO2 mitochondrial | CCO-MIT-LUM | - | PENSP8T00000007022 | -
3-methylbutanoyl-CoA:enzyme N6-(dihydrolipoyl)lysine S-(3-methylbutanoyl)transferase | CoA + a [apo BCAA dehydrogenase E2 protein] N6-S-[3-methylbutanoyl]dihydrolipoyl-L-lysine => isovaleryl-CoA + dihydrolipoamide-[enzyme] | CCO-MIT-LUM | - | PENSP8T00000005418 | -
dihydrolipoamide:NAD+ oxidoreductase | dihydrolipoamide-[enzyme] + NAD+ => lipoamide-[enzyme] + NADH | CCO-MIT-LUM | - | PENSP8T00000006255 | -
2-oxoadipate:lipoamde 2-oxidoreductase(decarboxylating and acceptor-succinylating) | 2-oxoadipate + lipoamide-[enzyme] => CO2 mitochondrial + S-glutaryldihydrolipoamide-[enzyme] | CCO-MIT-LUM | - | PENSP8T00000005912 | -
glutaryl-CoA:dihydrolipoamide S-succinyltransferase | S-glutaryldihydrolipoamide-[enzyme] + CoA => dihydrolipoamide-[enzyme] + glutaryl-CoA | CCO-MIT-LUM | - | PENSP8T00000007321 | -
(S)-3-methyl-2-oxopentanoate:[dihydrolipoyllysine-residue (2-methylpropanoyl)transferase] lipoyllysine 2-oxidoreductase (decarboxylating, acceptor-2-methylpropanoylating) | lipoamide-[enzyme] + (S)-3-methyl-2-oxopentanoate => CO2 mitochondrial + an [apo BCAA dehydrogenase E2 protein] N6-S-[2-methylbutanoyl]dihydrolipoyl-L-lysine | CCO-MIT-LUM | - | PENSP8T00000007022 | -
(S)-2-methylbutanoyl-CoA:enzyme N6-(dihydrolipoyl)lysine S-(2-methylbutanoyl)transferase | CoA + an [apo BCAA dehydrogenase E2 protein] N6-S-[2-methylbutanoyl]dihydrolipoyl-L-lysine => dihydrolipoamide-[enzyme] + 2-methylbutanoyl-CoA | CCO-MIT-LUM | - | PENSP8T00000005418 | -
(S)-2-methylbutanoyl-CoA:acceptor 2,3-oxidoreductase | FAD + 2-methylbutanoyl-CoA => (E)-2-methylcrotonoyl-CoA + FADH2 | CCO-MIT-LUM | - | PENSP8T00000003414 | -
3-methyl-2-oxobutanoate:[dihydrolipoyllysine-residue (2-methylpropanoyl)transferase] lipoyllysine 2-oxidoreductase (decarboxylating, acceptor-2-methylpropanoylating) | lipoamide-[enzyme] + 3-methyl-2-oxobutanoate => an [apo BCAA dehydrogenase E2 protein] N6-S-[2-methylpropanoyl]dihydrolipoyl-L-lysine + CO2 mitochondrial | CCO-MIT-LUM | - | PENSP8T00000007022 | -
2-methylpropanoyl-CoA:enzyme N6-(dihydrolipoyl)lysine S-(2-methylpropanoyl)transferase | CoA + an [apo BCAA dehydrogenase E2 protein] N6-S-[2-methylpropanoyl]dihydrolipoyl-L-lysine => isobutanoyl-CoA + dihydrolipoamide-[enzyme] | CCO-MIT-LUM | - | PENSP8T00000005418 | -
pyruvate:[dihydrolipoyllysine-residue acetyltransferase]-lipoyllysine 2-oxidoreductase (decarboxylating, acceptor-acetylating) | lipoamide-[enzyme] + pyruvate => a [pyruvate dehydrogenase E2 protein] N6-S-acetyldihydrolipoyl-L-lysine + CO2 mitochondrial | CCO-MIT-LUM | - | PENSP8T00000008269 | -
2-oxobutanoate:[dihydrolipoyllysine-residue propionyltransferase]-lipoyllysine 2-oxidoreductase (decarboxylating, acceptor-propionylating) | lipoamide-[enzyme] + 2-oxobutanoate => S-propionyldihydrolipoamide-[enzyme] + CO2 mitochondrial | CCO-MIT-LUM | - | PENSP8T00000005912 | -
propionyl-CoA:enzyme N6-(dihydrolipoyl)lysine S-propionyltransferase | S-propionyldihydrolipoamide-[enzyme] + CoA => propanoyl-CoA + dihydrolipoamide-[enzyme] | CCO-MIT-LUM | - | PENSP8T00000007321 | -
carnitine O-acetyltransferase | propanoyl-CoA + L-carnitine <=> CoA + an O-acyl-L-carnitine | CCO-MIT-LUM | - | PENSP8T00000000632 | -
acetyl-CoA:2-oxoglutarate C-acetyltransferase (thioester-hydrolysing, carboxymethyl forming) | Water mitochondrion + acetyl-CoA + 2-oxoglutarate => (2R)-homocitrate + CoA | CCO-MIT-LUM | - | PENSP8T00000003355 or PENSP8T00000009567 | -
L-glutamate:NAD+ oxidoreductase (deaminating) | Water mitochondrion + NAD+ + L-glutamate => NH3 mitochondrial + 2-oxoglutarate + NADH | CCO-MIT-LUM | - | PENSP8T00000002498 | -
homoisocitrate hydro-lyase | cis-homoaconitate + Water mitochondrion <=> (1R,2S)-homoisocitrate | CCO-MIT-LUM | - | PENSP8T00000001813 | -
enoyl-CoA hydratase | Water mitochondrion + 2-trans-nonenoyl-CoA <=> (3R)-hydroxy-nonanoyl-CoA | CCO-MIT-LUM | - | PENSP8T00000003188 | -
3-hydroxyacyl-CoA dehydrogenase | NAD+ + (3R)-hydroxy-nonanoyl-CoA => 3-oxononanoyl-CoA + NADH | CCO-MIT-LUM | - | PENSP8T00000000404 | -
3-ketoacyl-CoA thiolase | CoA + 3-oxononanoyl-CoA => heptanoyl-CoA + acetyl-CoA | CCO-MIT-LUM | - | PENSP8T00000002476 or PENSP8T00000004499 | -
acetyl-CoA hydrolase | Water mitochondrion + acetyl-CoA => acetate mitochondrial + CoA | CCO-MIT-LUM | - | PENSP8T00000009316 | -
acetate:CoA ligase (AMP-forming) | ATP + CoA + acetate mitochondrial => AMP + acetyl-CoA + diphosphate | CCO-MIT-LUM | - | PENSP8T00000003456 | -
acyl-CoA dehydrogenase | FAD + heptanoyl-CoA => FADH2 + trans-hept-2-enoyl-CoA | CCO-MIT-LUM | - | PENSP8T00000005485 or PENSP8T00000007504 or PENSP8T00000008449 | -
enoyl-CoA hydratase | Water mitochondrion + trans-hept-2-enoyl-CoA <=> 3-hydroxy-heptanoyl-CoA | CCO-MIT-LUM | - | PENSP8T00000003188 | -
3-hydroxyacyl-CoA dehydrogenase | 3-hydroxy-heptanoyl-CoA + NAD+ => NADH + 3-oxoheptanoyl-CoA | CCO-MIT-LUM | - | PENSP8T00000000404 | -
3-ketoacyl-CoA thiolase | 3-oxoheptanoyl-CoA + CoA => pentanoyl-CoA + acetyl-CoA | CCO-MIT-LUM | - | PENSP8T00000002476 or PENSP8T00000004499 | -
acyl-CoA dehydrogenase | FAD + pentanoyl-CoA => FADH2 + trans-pent-2-enoyl-CoA | CCO-MIT-LUM | - | PENSP8T00000005485 or PENSP8T00000007504 or PENSP8T00000008449 | -
enoyl-CoA hydratase | Water mitochondrion + trans-pent-2-enoyl-CoA <=> 3-hydroxy-pentanoyl-CoA | CCO-MIT-LUM | - | PENSP8T00000003188 | -
3-hydroxyacyl-CoA dehydrogenase | 3-hydroxy-pentanoyl-CoA + NAD+ => 3-oxopentanoyl-CoA + NADH | CCO-MIT-LUM | - | PENSP8T00000000404 | -
carnitine O-acetyltransferase | L-carnitine + pentanoyl-CoA <=> CoA + pentanoylcarnitine | CCO-MIT-LUM | - | PENSP8T00000000632 | -
carnitine O-acetyltransferase | L-carnitine + heptanoyl-CoA <=> CoA + heptanoylcarnitine | CCO-MIT-LUM | - | PENSP8T00000000632 | -
enoyl-CoA hydratase | trans-pentadec-2-enoyl-CoA + Water mitochondrion <=> 3-hydroxypentadecanoyl-CoA | CCO-MIT-LUM | - | PENSP8T00000003188 | -
3-hydroxyacyl-CoA dehydrogenase | 3-hydroxypentadecanoyl-CoA + NAD+ => NADH + 3-oxopentadecanoyl-CoA | CCO-MIT-LUM | - | PENSP8T00000000404 | -